# Lipid metabolism > lipid degradation > fatty acid degradation > glyoxylate cycle > citrate synthase

Organism: Hordeum vulgare
Source: MapMan bin assignment (PLAZA 5.0)

Genes assigned to this bin (1):
- Horvu_MOREX_5H01G593900

Identifier: 5.7.3.6.1
Parent bin: Lipid metabolism > lipid degradation > fatty acid degradation > glyoxylate cycle
